Lipoprotein biosynthesis (signal peptide cleavage) in Sporomusa termitida

Class: Protein modification. Proteins placed by automatic annotation (unreviewed entries).

Other members. Genes: lspA (SPTER_20230, A0A517DTL1)
